Fatty acids biosynthesis in Denitrovibrio acetiphilus DSM 12809

Genome GCF_000025725.1 (Deferribacterota); 12 of 15 orthologous groups present.

- AccA, Acetyl-CoA carboxylase alpha subunit (COG0825; EC 6.4.1.2): DACET_RS08880 (WP_013011043.1, 318 aa)
  hydrogencarbonate + acetyl-CoA + ATP = malonyl-CoA + ADP + phosphate + H(+)
- AccB, Biotin carboxyl carrier protein (COG0511): DACET_RS00330 (WP_013009419.1, 151 aa), DACET_RS09730 (WP_013011204.1, 173 aa)
- AccD, Acetyl-CoA carboxylase beta subunit (COG0777; EC 6.4.1.2): DACET_RS09355 (WP_013011133.1, 281 aa)
  hydrogencarbonate + acetyl-CoA + ATP = malonyl-CoA + ADP + phosphate + H(+)
- FabD, Malonyl CoA-acyl carrier protein transacylase (COG0331; EC 2.3.1.39): DACET_RS15185 (WP_013012245.1, 306 aa)
  holo-[ACP] + malonyl-CoA = malonyl-[ACP] + CoA
- FabH, 3-oxoacyl-[acyl-carrier-protein] synthase III (COG0332; EC 2.3.1.41;EC 2.3.1.180): DACET_RS15180 (WP_013012244.1, 326 aa)
  a fatty acyl-[ACP] + malonyl-[ACP] + H(+) = a 3-oxoacyl-[ACP] + holo-[ACP] + CO2; malonyl-[ACP] + acetyl-CoA + H(+) = 3-oxobutanoyl-[ACP] + CO2 + CoA
- FabG, 3-oxoacyl-[acyl-carrier-protein] reductase (COG1028; EC 1.1.1.100): DACET_RS00205 (WP_013009395.1, 248 aa), DACET_RS10100 (WP_013011272.1, 218 aa), DACET_RS15190 (WP_013012246.1, 249 aa)
  a (3R)-hydroxyacyl-[ACP] + NADP(+) = a 3-oxoacyl-[ACP] + NADPH + H(+)
- FabA, 3-hydroxymyristoyl/3-hydroxydecanoyl-[acyl carrier protein] dehydratase (COG0764; EC 4.2.1.59): DACET_RS11545 (WP_013011557.1, 145 aa)
  a (3R)-hydroxyacyl-[ACP] = a (2E)-enoyl-[ACP] + H2O
- FabI, Enoyl-[acyl-carrier-protein] reductase (COG0623; EC 1.3.1.9): DACET_RS14655 (WP_013012140.1, 255 aa)
  a 2,3-saturated acyl-[ACP] + NAD(+) = a (2E)-enoyl-[ACP] + NADH + H(+)
- FabB, 3-oxoacyl-[acyl-carrier-protein] synthase (COG0304; EC 2.3.1.41): DACET_RS15200 (WP_013012248.1, 414 aa)
  a fatty acyl-[ACP] + malonyl-[ACP] + H(+) = a 3-oxoacyl-[ACP] + holo-[ACP] + CO2
- PaaJ, Acetyl-CoA acetyltransferase (COG0183; EC 2.3.1.9): DACET_RS12670 (WP_013011774.1, 473 aa)
  2 acetyl-CoA = acetoacetyl-CoA + CoA
- CaiD, Enoyl-CoA hydratase/carnithine racemase (COG1024; EC 4.2.1.17;EC 4.2.1.149): DACET_RS12835 (WP_013011802.1, 258 aa), DACET_RS14805 (WP_013012168.1, 266 aa), DACET_RS14810 (WP_013012169.1, 217 aa)
  (1) a 4-saturated-(3S)-3-hydroxyacyl-CoA = a (3E)-enoyl-CoA + H2O. (2) a (3S)-3-hydroxyacyl-CoA = a (2E)-enoyl-CoA + H2O; (R)-carnitinyl-CoA = crotonobetainyl-CoA + H2O
- AcpP, Acyl carrier protein (COG0236): DACET_RS15195 (WP_013012247.1, 78 aa)
Not found in this genome: AccC (COG0439), FadB (COG1250), CaiA (COG1960)
